Oxidoreductases: acting on single donors with incorporation of molecular oxygen (oxygenases). The oxygen incorporated need not be derived from O2 (EC 1.13) in the metabolic network rhea_MOUSE of Mus musculus (Mouse)

- homogentisate 1,2-dioxygenase: 4-maleylacetoacetate + H(+) <=> homogentisate + O2 [generic compartment 1]. Genes: Hgd. EC 1.13.11.5
- 4-hydroxymandelate synthase: (S)-4-hydroxymandelate + CO2 <=> 3-(4-hydroxyphenyl)pyruvate + O2 [generic compartment 1]. Genes: Hpdl. EC 1.13.11.46
- (5Z,8Z,11Z,14Z)-eicosatetraenoate + O2 <=> (12R)-hydroperoxy-(5Z,8Z,10E,14Z)-eicosatetraenoate [generic compartment 1]. Genes: Alox12b. EC 1.13.11.-
- 11R-hydroperoxy-(5Z,8Z,12E,14Z)-eicosatetraenoate <=> (5Z,8Z,11Z,14Z)-eicosatetraenoate + O2 [generic compartment 1]. Genes: Alox8 or Ptgs2. EC 1.13.11.-
- persulfide dioxygenase: 2 H(+) + glutathione + sulfite <=> S-sulfanylglutathione + O2 + H2O [generic compartment 1]. Genes: Ethe1. EC 1.13.11.18
- carotenoid-9',10'-cleaving dioxygenase: all-trans-10'-apo-beta-carotenal + O2 <=> 4,9-dimethyldodeca-2,4,6,8,10-pentaenedial + beta-ionone [generic compartment 1]. Genes: Bco2. EC 1.13.11.71
- carotenoid-9',10'-cleaving dioxygenase: all-trans-zeaxanthin + 2 O2 <=> 4,9-dimethyldodeca-2,4,6,8,10-pentaenedial + 2 (3R)-hydroxy-beta-ionone [generic compartment 1]. Genes: Bco2. EC 1.13.11.71
- arachidonate 15-lipoxygenase: (17S)-hydroperoxy-(4Z,7Z,10Z,13Z,15E,19Z)-docosahexaenoate <=> (4Z,7Z,10Z,13Z,16Z,19Z)-docosahexaenoate + O2 [generic compartment 1]. Genes: Alox15 or Alox5. EC 1.13.11.33
- quercetin 2,3-dioxygenase: 2-(3,4-dihydroxybenzoyloxy)-4,6-dihydroxybenzoate + CO <=> quercetin + O2 [generic compartment 1]. Genes: Pir. EC 1.13.11.24
- arachidonate 5-lipoxygenase: (5Z,8Z,11Z,14Z)-eicosatetraenoate + O2 <=> (5S)-hydroperoxy-(6E,8Z,11Z,14Z)-eicosatetraenoate [generic compartment 1]. Genes: Alox5. EC 1.13.11.34
- arachidonate 5-lipoxygenase: leukotriene A4 + H2O <=> (5S)-hydroperoxy-(6E,8Z,11Z,14Z)-eicosatetraenoate [generic compartment 1]. Genes: Alox5. EC 1.13.11.34
- indoleamine 2,3-dioxygenase: D-tryptophan + O2 <=> N-formyl-D-kynurenine [generic compartment 1]. Genes: Ido1. EC 1.13.11.52
- arachidonate 5-lipoxygenase: (5Z,8Z,11Z,14Z)-eicosatetraenoate + O2 <=> leukotriene A4 + H2O [generic compartment 1]. Genes: Alox5. EC 1.13.11.34
- carotenoid-9',10'-cleaving dioxygenase: all-trans-beta-carotene + O2 <=> all-trans-10'-apo-beta-carotenal + beta-ionone [generic compartment 1]. Genes: Bco2. EC 1.13.11.71
- acireductone dioxygenase (Ni(2+)-requiring): 1,2-dihydroxy-5-(methylsulfanyl)pent-1-en-3-one + O2 <=> 2 H(+) + formate + CO + 3-(methylsulfanyl)propanoate [generic compartment 1]. Genes: Adi1. EC 1.13.11.53
- beta-carotene 15,15'-dioxygenase: all-trans-beta-carotene + O2 <=> 2 all-trans-retinal [generic compartment 1]. Genes: Bco1. EC 1.13.11.63
- arachidonate 12-lipoxygenase: (8Z,11Z,14Z)-eicosatrienoate + O2 <=> (12S)-hydroperoxy-(8Z,10E,14Z)-eicosatrienoate [generic compartment 1]. Genes: Alox12 or Alox12b or Alox12e. EC 1.13.11.31
- arachidonate 12-lipoxygenase: (14S)-hydroperoxy-(4Z,7Z,10Z,12E,16Z,19Z)-docosahexaenoate <=> (4Z,7Z,10Z,13Z,16Z,19Z)-docosahexaenoate + O2 [generic compartment 1]. Genes: Alox15 or Alox5 or Alox12 or Alox12b or Alox12e. EC 1.13.11.31
- arachidonate 12-lipoxygenase: (12S)-hydroperoxy-(5Z,8Z,10E,14Z,17Z)-eicosapentaenoate <=> (5Z,8Z,11Z,14Z,17Z)-eicosapentaenoate + O2 [generic compartment 1]. Genes: Alox12 or Alox12b. EC 1.13.11.31
- arachidonate 12-lipoxygenase: (13S,14S)-epoxy-(4Z,7Z,9E,11E,16Z,19Z)-docosahexaenoate + H2O <=> (14S)-hydroperoxy-(4Z,7Z,10Z,12E,16Z,19Z)-docosahexaenoate [generic compartment 1]. Genes: Alox12. EC 1.13.11.31
- arachidonate 5-lipoxygenase: (4Z,7Z,10Z,13Z,16Z,19Z)-docosahexaenoate + O2 <=> (7S)-hydroperoxy-(4Z,8E,10Z,13Z,16Z,19Z)-docosahexaenoate [generic compartment 1]. Genes: Alox5. EC 1.13.11.34
- inositol oxygenase: D-glucuronate + H(+) + H2O <=> myo-inositol + O2 [generic compartment 1]. Genes: Miox. EC 1.13.99.1
- arachidonate 12-lipoxygenase: (11S)-hydroperoxy-(4Z,7Z,9E,13Z,16Z,19Z)-docosahexaenoate <=> (4Z,7Z,10Z,13Z,16Z,19Z)-docosahexaenoate + O2 [generic compartment 1]. Genes: Alox15. EC 1.13.11.31
- arachidonate 5-lipoxygenase: (5S)-hydroperoxy-(6E,8Z,11Z,14Z,17Z)-eicosapentaenoate <=> (5Z,8Z,11Z,14Z,17Z)-eicosapentaenoate + O2 [generic compartment 1]. Genes: Alox5. EC 1.13.11.34
- arachidonate 8-lipoxygenase: (5Z,8Z,11Z,14Z)-eicosatetraenoate + O2 <=> (8S)-hydroperoxy-(5Z,9E,11Z,14Z)-eicosatetraenoate [generic compartment 1]. Genes: Alox8 or Alox5. EC 1.13.11.40
- linoleate 9S-lipoxygenase: (9Z,12Z)-octadecadienoate + O2 <=> (9S)-hydroperoxy-(10E,12Z)-octadecadienoate [generic compartment 1]. Genes: Alox8. EC 1.13.11.58
- arachidonate 12-lipoxygenase: (9Z,12Z)-octadecadienoate + O2 <=> (13S)-hydroperoxy-(9Z,11E)-octadecadienoate [generic compartment 1]. Genes: Alox15 or Alox12 or Alox12e. EC 1.13.11.31, 1.13.11.33, 1.13.11.12
- L-tryptophan + O2 <=> N-formyl-L-kynurenine [generic compartment 1]. Genes: Ido1 or Ido2 or Tdo2. EC 1.13.11.11, 1.13.11.52
- arachidonate 15-lipoxygenase: (5Z,8Z,11Z,14Z)-eicosatetraenoate + O2 <=> (15S)-hydroperoxy-(5Z,8Z,11Z,13E)-eicosatetraenoate [generic compartment 1]. Genes: Alox15 or Alox12. EC 1.13.11.33, 1.13.11.12
- 3-hydroxyanthranilate 3,4-dioxygenase: 3-hydroxyanthranilate + O2 <=> (2Z,4Z)-2-amino-3-carboxymuconate 6-semialdehyde [generic compartment 1]. Genes: Haao. EC 1.13.11.6
- arachidonate 15-lipoxygenase: (15S)-hydroperoxy-(8Z,11Z,13E)-eicosatrienoate <=> (8Z,11Z,14Z)-eicosatrienoate + O2 [generic compartment 1]. Genes: Alox8. EC 1.13.11.33
- arachidonate 12-lipoxygenase: (5Z,8Z,11Z,14Z)-eicosatetraenoate + O2 <=> (12S)-hydroperoxy-(5Z,8Z,10E,14Z)-eicosatetraenoate [generic compartment 1]. Genes: Alox15 or Alox5 or Alox12 or Alox12e. EC 1.13.11.31
- acireductone dioxygenase (Fe(2+)-requiring): 1,2-dihydroxy-5-(methylsulfanyl)pent-1-en-3-one + O2 <=> 2 H(+) + 4-methylsulfanyl-2-oxobutanoate + formate [generic compartment 1]. Genes: Adi1. EC 1.13.11.54
- 4-hydroxyphenylpyruvate dioxygenase: CO2 + homogentisate <=> 3-(4-hydroxyphenyl)pyruvate + O2 [generic compartment 1]. Genes: Hpd. EC 1.13.11.27
- cysteamine dioxygenase: cysteamine + O2 <=> H(+) + hypotaurine [generic compartment 1]. Genes: Ado. EC 1.13.11.19
- cysteine dioxygenase: 3-sulfino-L-alanine + H(+) <=> O2 + L-cysteine [generic compartment 1]. Genes: Cdo1. EC 1.13.11.20
